# N-Glycan biosynthesis - Aphis gossypii (cotton aphid)
KEGG pathway ags00510
Organism: Aphis gossypii (cotton aphid) (Eukaryotes > Animals > Insects > other Insecta)
Genes are placed on KEGG's reference pathway by orthology. The organism may not use every step.
Class: Metabolism > Glycan biosynthesis and metabolism

[N-glycan precursor biosynthesis (module M00055, complete in this genome)]
1. Dolichyl phosphate => N-Acetyl-D-glucosaminyldiphosphodolichol. UDP-N-acetyl-alpha-D-glucosamine + Dolichyl phosphate <=> UMP + N-Acetyl-D-glucosaminyldiphosphodolichol (R05969, EC 2.7.8.15). Catalysed by UDP-N-acetylglucosamine--dolichyl-phosphate N-acetylglucosaminephosphotransferase: Alg7 (114122795).
2. N-Acetyl-D-glucosaminyldiphosphodolichol => N,N'-Chitobiosyldiphosphodolichol. UDP-N-acetyl-D-glucosamine + N-Acetyl-D-glucosaminyldiphosphodolichol <=> UDP + N,N'-Chitobiosyldiphosphodolichol (R05970, EC 2.4.1.141). Catalysed by beta-1,4-N-acetylglucosaminyltransferase: Alg13 (114127827); beta-1,4-N-acetylglucosaminyltransferase: Alg14 (114131076).
3. N,N'-Chitobiosyldiphosphodolichol => (GlcNAc)2 (Man)1 (PP-Dol)1. GDP-D-mannose + N,N'-Chitobiosyldiphosphodolichol <=> GDP + G00003 (R05972, EC 2.4.1.142). Catalysed by beta-1,4-mannosyltransferase: Alg1 (114125191).
4. (GlcNAc)2 (Man)1 (PP-Dol)1 => (GlcNAc)2 (Man)2 (PP-Dol)1. GDP-D-mannose + G00003 <=> GDP + G00004 (R05973, EC 2.4.1.132). Catalysed by alpha-1,3/alpha-1,6-mannosyltransferase: Alg2 (114128688).
5. (GlcNAc)2 (Man)2 (PP-Dol)1 => (GlcNAc)2 (Man)3 (PP-Dol)1. GDP-D-mannose + G00004 <=> GDP + G00005 (R06238, EC 2.4.1.257). Catalysed by alpha-1,3/alpha-1,6-mannosyltransferase: Alg2.
6. (GlcNAc)2 (Man)3 (PP-Dol)1 => (GlcNAc)2 (Man)4 (PP-Dol)1. G00005 + GDP-D-mannose <=> G10526 + GDP (R06127, EC 2.4.1.131). Catalysed by alpha-1,2-mannosyltransferase: Alg11 (114131686).
7. (GlcNAc)2 (Man)4 (PP-Dol)1 => (GlcNAc)2 (Man)5 (PP-Dol)1. G10526 + GDP-D-mannose <=> G00006 + GDP (R06128, EC 2.4.1.131). Catalysed by alpha-1,2-mannosyltransferase: Alg11.
8. (GlcNAc)2 (Man)5 (PP-Dol)1 => (GlcNAc)2 (Man)6 (PP-Dol)1. Dolichyl phosphate D-mannose + G00006 <=> Dolichyl phosphate + G10595 (R06258, EC 2.4.1.258). Catalysed by alpha-1,3-mannosyltransferase: Alg3 (114129907).
9. (GlcNAc)2 (Man)6 (PP-Dol)1 => (GlcNAc)2 (Man)7 (PP-Dol)1. Dolichyl phosphate D-mannose + G10595 <=> Dolichyl phosphate + G10596 (R06259, EC 2.4.1.259). Catalysed by alpha-1,2-mannosyltransferase: Alg9 (114126237).
10. (GlcNAc)2 (Man)7 (PP-Dol)1 => (GlcNAc)2 (Man)8 (PP-Dol)1. Dolichyl phosphate D-mannose + G10596 <=> Dolichyl phosphate + G10597 (R06260, EC 2.4.1.260). Catalysed by alpha-1,6-mannosyltransferase: Alg12 (114128596).
11. (GlcNAc)2 (Man)8 (PP-Dol)1 => (GlcNAc)2 (Man)9 (PP-Dol)1. Dolichyl phosphate D-mannose + G10597 <=> Dolichyl phosphate + G00007 (R06261, EC 2.4.1.261). Catalysed by alpha-1,2-mannosyltransferase: Alg9.
12. From the substrate of step 1: Dolichyl phosphate => Dolichyl beta-D-glucosyl phosphate. UDP-glucose + Dolichyl phosphate <=> UDP + Dolichyl beta-D-glucosyl phosphate (R01005, EC 2.4.1.117). Catalysed by dolichyl-phosphate beta-glucosyltransferase: wol (114132967).
13. Dolichyl beta-D-glucosyl phosphate + (GlcNAc)2 (Man)9 (PP-Dol)1 => (Glc)1 (GlcNAc)2 (Man)9 (PP-Dol)1. Dolichyl D-glucosyl phosphate + G00007 <=> Dolichyl phosphate + G10598 (R06262, EC 2.4.1.267). Catalysed by alpha-1,3-glucosyltransferase: gny (114121114).
14. (Glc)1 (GlcNAc)2 (Man)9 (PP-Dol)1 => (Glc)2 (GlcNAc)2 (Man)9 (PP-Dol)1. Dolichyl D-glucosyl phosphate + G10598 <=> Dolichyl phosphate + G10599 (R06263, EC 2.4.1.265). Catalysed by alpha-1,3-glucosyltransferase: xit (114119251).
15. (Glc)2 (GlcNAc)2 (Man)9 (PP-Dol)1 => (Glc)3 (GlcNAc)2 (Man)9 (PP-Dol)1. Dolichyl D-glucosyl phosphate + G10599 <=> Dolichyl phosphate + G00008 (R06264, EC 2.4.1.256). Catalysed by alpha-1,2-glucosyltransferase: 114125421, 126553539.

[N-glycan precursor trimming (module M00073, complete in this genome)]
1. (Glc)3 (GlcNAc)2 (Man)9 (Asn)1 => (Glc)2 (GlcNAc)2 (Man)9 (Asn)1. H2O + G00009 <=> beta-D-Glucose + G00171 (R05979, EC 3.2.1.106). Catalysed by mannosyl-oligosaccharide glucosidase: GCS1 (114118986).
2. (Glc)2 (GlcNAc)2 (Man)9 (Asn)1 => (Glc)1 (GlcNAc)2 (Man)9 (Asn)1. H2O + G00171 <=> D-Glucose + G00010 (R05980, EC 3.2.1.207). Catalysed by mannosyl-oligosaccharide alpha-1,3-glucosidase: GCS2alpha (114121369).
3. (Glc)1 (GlcNAc)2 (Man)9 (Asn)1 => (GlcNAc)2 (Man)9 (Asn)1. H2O + G00010 <=> D-Glucose + G00011 (R05981, EC 3.2.1.207). Catalysed by mannosyl-oligosaccharide alpha-1,3-glucosidase: GCS2alpha.
4. (GlcNAc)2 (Man)9 (Asn)1 => (GlcNAc)2 (Man)8 (Asn)1. H2O + G00011 <=> D-Mannose + G10694 (R06722, EC 3.2.1.209). Catalysed by endoplasmic reticulum Man9GlcNAc2 1,2-alpha-mannosidase: 114130037, 126554469.
5. (GlcNAc)2 (Man)8 (Asn)1 => (GlcNAc)2 (Man)5 (Asn)1. G10694 + 3 H2O <=> G00012 + 3 D-Mannose (R12479, EC 3.2.1.113). Catalysed by mannosyl-oligosaccharide alpha-1,2-mannosidase: alpha-Man-Ia (114132324).

[N-glycan biosynthesis, complex type (module M00075, partly present)]
1. (GlcNAc)3 (Man)5 (Asn)1 => (GlcNAc)3 (Man)3 (Asn)1. G00013 + 2 H2O <=> G00014 + 2 alpha-D-Mannose (R05984, EC 3.2.1.114). Catalysed by alpha-mannosidase II: alpha-Man-IIa (114131656).
2. (GlcNAc)3 (Man)3 (Asn)1 => (GlcNAc)4 (Man)3 (Asn)1. UDP-N-acetyl-D-glucosamine + G00014 <=> UDP + G00015 (R05985, EC 2.4.1.143). Catalysed by alpha-1,6-mannosyl-glycoprotein beta-1,2-N-acetylglucosaminyltransferase: Mgat2 (114124326).
3. (GlcNAc)4 (Man)3 (Asn)1 => (GlcNAc)5 (Man)3 (Asn)1. Reaction R05986. No gene is listed for this step.
4. From the product of step 2: (GlcNAc)4 (Man)3 (Asn)1 => (GlcNAc)5 (Man)3 (Asn)1. UDP-N-acetyl-D-glucosamine + G00015 <=> UDP + G00020 (R05987, EC 2.4.1.145). Catalysed by alpha-1,3-mannosylglycoprotein beta-1,4-N-acetylglucosaminyltransferase A/B: Mgat4a (114119975), 114119976.
5. (GlcNAc)5 (Man)3 (Asn)1 => (GlcNAc)6 (Man)3 (Asn)1. Reaction R05991. No gene is listed for this step.
6. (GlcNAc)6 (Man)3 (Asn)1 => (GlcNAc)7 (Man)3 (Asn)1. Reaction R05992. No gene is listed for this step.
7. From the product of step 2: (GlcNAc)4 (Man)3 (Asn)1 => Core fucose. GDP-L-fucose + G00015 <=> GDP + Core fucose (R05988, EC 2.4.1.68). Catalysed by glycoprotein 6-alpha-L-fucosyltransferase: 114124031, 114124040, 114124041.
8. Core fucose => (Gal)2 (GlcNAc)4 (LFuc)1 (Man)3 (Asn)1. 2 UDP-D-galactose + Core fucose <=> 2 UDP + G00017 (R05989, EC 2.4.1.38). Catalysed by beta-1,4-galactosyltransferase 1: 114128088.
9. (Gal)2 (GlcNAc)4 (LFuc)1 (Man)3 (Asn)1 => DS 3. Reaction R05990. No gene is listed for this step.

[Further reactions]
  (Glc)3 (GlcNAc)2 (Man)9 (PP-Dol)1 + Protein asparagine => Dolichyl diphosphate + (Glc)3 (GlcNAc)2 (Man)9 (Asn)1. Protein asparagine + G00008 <=> Dolichyl diphosphate + G00009 (R05976, EC 2.4.99.18). Catalysed by dolichyl-diphosphooligosaccharide---protein glycosyltransferase subunit 4: 114123553; dolichyl-diphosphooligosaccharide---protein glycosyltransferase: Stt3B (114124363), Stt3A (114132066); dolichyl-diphosphooligosaccharide---protein glycosyltransferase subunit 1 (ribophorin I): 114128853; dolichyl-diphosphooligosaccharide---protein glycosyltransferase subunit 2 (ribophorin II): OstDelta (114128417); dolichyl-diphosphooligosaccharide---protein glycosyltransferase subunit DAD1/OST2: Dad1 (114132656); dolichyl-diphosphooligosaccharide---protein glycosyltransferase subunit DDOST/WBP1: Ost48 (114119467); dolichyl-diphosphooligosaccharide---protein glycosyltransferase subunit MAGT1/TUSC3: Ostgamma (114127188); oligosaccharyltransferase complex subunit OSTC: 114120019; dolichyl-diphosphooligosaccharide--protein glycosyltransferase subunit KCP2: 114123004.
  Dolichol => Dolichyl phosphate. CTP + Dolichol <=> CDP + Dolichyl phosphate (R01018, EC 2.7.1.108). Catalysed by dolichol kinase: Dolk (114122137).
  GDP-mannose + Dolichyl phosphate => Dolichyl phosphate D-mannose. GDP-mannose + Dolichyl phosphate <=> GDP + Dolichyl phosphate D-mannose (R01009, EC 2.4.1.83). Catalysed by dolichol-phosphate mannosyltransferase: Dpm1 (114119484); dolichol-phosphate mannosyltransferase subunit 3: Dpm3 (114119580).
  (GlcNAc)2 (Man)5 (Asn)1 => (GlcNAc)3 (Man)5 (Asn)1. UDP-N-acetyl-D-glucosamine + G00012 <=> UDP + G00013 (R05983, EC 2.4.1.101). Catalysed by alpha-1,3-mannosyl-glycoprotein beta-1,2-N-acetylglucosaminyltransferase: 114129770.
  Dolichyl diphosphate => Dolichyl phosphate. Dolichyl diphosphate + H2O <=> Dolichyl phosphate + Orthophosphate (R01004, EC 3.6.1.43). Catalysed by dolichyldiphosphatase: 114128287.
  Polyprenol => Dolichol. Dolichol + NADP+ <=> Polyprenol + NADPH + H+ (R12299, EC 1.3.1.94). Catalysed by 3-oxo-5-alpha-steroid 4-dehydrogenase 3 / polyprenol reductase: 114124006.
  ditrans,polycis-Polyprenal => Dolichal. Dolichal + NADP+ <=> ditrans,polycis-Polyprenal + NADPH + H+ (R13444, EC 1.3.1.94). Catalysed by 3-oxo-5-alpha-steroid 4-dehydrogenase 3 / polyprenol reductase: 114124006.

[Interactions and regulation (reference wiring, genes placed by orthology)]
  114130037 [MAN1B]/126554469 [MAN1B] is linked to alpha-Man-Ia (relation type not given).
  alpha-Man-Ia is linked to 114129770 [MGAT1] (relation type not given).

[Modules complete in this genome]
  N-glycan precursor biosynthesis (M00055)
  N-glycosylation by oligosaccharyltransferase (M00072)
  N-glycan precursor trimming (M00073)
